Organism: Amborella trichopoda
Source: AmborellaCyc enzyme list, placed on PMN pathways by enzyme name (computationally predicted pathway/genome database)
The source copy stores no step order; order and directions below are inferred from shared metabolites.

Reaction steps:
1. GDP-β-L-gulose <=> GDP-α-D-mannose (EC 5.1.3)
   no enzyme is linked to this step in the database
2. GDP-α-D-mannose <=> GDP-β-L-galactose (EC 5.1.3.18)
   enzyme: GDP-D-mannose:GDP-L-gulose epimerase, encoded by V1.0_SCAFFOLD00002.538

Genes (1): V1.0_SCAFFOLD00002.538

This is the pathway GDP-L-galactose biosynthesis

Identifier: PWY-5115
Pathway class: GDP-sugar Biosynthesis
Linked pathways: GDP-α-D-mannose -> GDP-mannose biosynthesis; GDP-β-L-galactose -> L-ascorbate biosynthesis I (L-galactose pathway)
Evidence in the reference record: computational

Summary (from the reference record of this pathway):
General Information: GDP-L-galactose is a nucleotide-sugar that is used as biosynthetic precursor of L-galactosyl residues in polysaccharides and oligosaccharides in plants [PMID 15134748, 14991405]. The L-galactosyl residues of cell wall polysaccharides, as well as those of glycoproteins only represent relatively minor components of those compounds, which helps explain the relative scarcity of information available concerning their biosynthesis. Importantly, GDP-L-galactose is also used in L-ascorbate biosynthesis I (L-galactose pathway) in plants. Enzymatic steps: The key enzyme for the conversion of GDP-D-mannose to GDP-L-galactose is the bifunctional GDP-D-mannose 3",5"-epimerase (GME) which catalyzes the reversible, dual epimerization of GDP-D-mannose into both GDP-L-galactose and GDP-L-gulose [PMID 12954627, 16413588].
